# Glutathione metabolism - Staphylococcus simiae
KEGG pathway ssim00480
Organism: Staphylococcus simiae (Prokaryotes > Bacteria > Bacilli > Staphylococcus)
The steps and any description are KEGG's general ones. This genome's genes are matched to them by orthology.
Class: Metabolism > Metabolism of other amino acids

Reactions
  5-Oxoproline => L-Glutamate. ATP + 5-Oxoproline + 2 H2O <=> ADP + Orthophosphate + L-Glutamate (R00251, EC 3.5.2.9). Catalysed by 5-oxoprolinase (ATP-hydrolysing) subunit A: SAMEA4384339_1492.
  Glutathione => Glutathione disulfide. Hydrogen peroxide + 2 Glutathione <=> Glutathione disulfide + 2 H2O (R00274, EC 1.11.1.9). Catalysed by glutathione peroxidase: bsaA_1 (SAMEA4384339_1189), bsaA_2 (SAMEA4384339_2427).
  Glutathione => Cys-Gly + L-Glutamate. Glutathione + H2O <=> Cys-Gly + L-Glutamate (R00494, EC 3.4.19.13). Catalysed by gamma-glutamyltranspeptidase / glutathione hydrolase: ggt (SAMEA4384339_0149).
  Cys-Gly => Glycine + L-Cysteine. Cys-Gly + H2O <=> L-Cysteine + Glycine (R00899, EC 3.4.11.1). Catalysed by leucyl aminopeptidase: pepA_1 (SAMEA4384339_0800).
  Glutathione + L-Amino acid => (5-L-Glutamyl)-L-amino acid + Cys-Gly. Glutathione + L-Amino acid <=> Cys-Gly + (5-L-Glutamyl)-L-amino acid (R01262, EC 2.3.2.2). Catalysed by gamma-glutamyltranspeptidase / glutathione hydrolase: ggt.
  R-S-Glutathione => R-S-Cysteinylglycine + L-Glutamate. R-S-Glutathione + H2O <=> R-S-Cysteinylglycine + L-Glutamate (R03916, EC 2.3.2.2). Catalysed by gamma-glutamyltranspeptidase / glutathione hydrolase: ggt.
  R-S-Cysteinylglycine => S-Substituted L-cysteine + Glycine. R-S-Cysteinylglycine + H2O <=> S-Substituted L-cysteine + Glycine (R04951, EC 3.4.11.1). Catalysed by leucyl aminopeptidase: pepA_1.
  NADP+ => NADPH. Isocitrate + NADP+ <=> 2-Oxoglutarate + CO2 + NADPH + H+ (R00267, EC 1.1.1.42). Catalysed by isocitrate dehydrogenase: citC (SAMEA4384339_1577).
  NADP+ => NADPH. 6-Phospho-D-gluconate + NADP+ <=> D-Ribulose 5-phosphate + CO2 + NADPH + H+ (R01528, EC 1.1.1.44). Catalysed by 6-phosphogluconate dehydrogenase: gnd_2 (SAMEA4384339_1402).
  NADP+ => NADPH. beta-D-Glucose 6-phosphate + NADP+ <=> D-Glucono-1,5-lactone 6-phosphate + NADPH + H+ (R02736, EC 1.1.1.363, 1.1.1.49). Catalysed by glucose-6-phosphate 1-dehydrogenase: zwf (SAMEA4384339_1395).
